L-homocysteine biosynthesis in Neotamlana nanhaiensis

Class: Amino-acid biosynthesis. Proteins placed by automatic annotation (unreviewed entries).

Sub-pathway: L-homocysteine from S-adenosyl-L-homocysteine
Step 1 of 1: adenosylhomocysteinase (EC 3.13.2.1). Genes: ahcY (PK35_13155, A0A0D7VXW9)
  S-adenosyl-L-homocysteine + H2O = L-homocysteine + adenosine [RHEA:21708]
